Organism: Tetragenococcus halophilus subsp. halophilus. Proteins placed by automatic annotation (unreviewed entries).

Sub-pathway: isopentenyl diphosphate from 1-deoxy-D-xylulose 5-phosphate
Step 3 of 6: 4-(cytidine 5'-diphospho)-2-C-methyl-D-erythritol kinase (EC 2.7.1.148). Genes: ispE (TEHN7118_0211, A0A2H6C4E2)
  4-CDP-2-C-methyl-D-erythritol + ATP = 4-CDP-2-C-methyl-D-erythritol 2-phosphate + ADP + H(+) [RHEA:18437]

Pathway: isopentenyl diphosphate biosynthesis via DXP pathway (isoprenoid biosynthesis) in Tetragenococcus halophilus subsp. halophilus.
